Cationic antimicrobial peptide (CAMP) resistance - Acinetobacter bereziniae
KEGG pathway aber01503
Organism: Acinetobacter bereziniae (Prokaryotes > Bacteria > other Gammaproteobacteria > Acinetobacter)
The steps and any description are KEGG's general ones. This genome's genes are matched to them by orthology.
Class: Human Diseases > Drug resistance: antimicrobial

[Interactions and regulation (reference wiring, genes placed by orthology)]
BSR55_04910 [acrA]/BSR55_09050 [acrA] binds BSR55_04905 [acrB]/BSR55_05305 [acrB]/BSR55_09045 [acrB].
The complex of BSR55_04910 [acrA]/BSR55_09050 [acrA] + BSR55_04905 [acrB]/BSR55_05305 [acrB]/BSR55_09045 [acrB] binds BSR55_13730 [tolC].
BSR55_11865 [lpxA] activates KDO2-lipid A.

[Genes]
BSR55_04810: lipid A phosphoethanolamine transferase [K03760; EC 2.7.8.43]
BSR55_15090: serine protease [K04771; EC 3.4.21.107]
BSR55_00285: disulfide bond formation protein DsbA [K03673; EC 1.8.4.15]
BSR55_00075: peptidylprolyl isomerase A [K03767; EC 5.2.1.8]
BSR55_04910: efflux transporter periplasmic adaptor subunit [K03585]
BSR55_09050: efflux transporter periplasmic adaptor subunit [K03585]
BSR55_04905: multidrug efflux RND transporter permease [K18138]
BSR55_05305: multidrug efflux RND transporter permease [K18138]
BSR55_09045: RND transporter [K18138]
BSR55_13730: transporter [K12340]
BSR55_11865: acyl-[acyl-carrier-protein]--UDP-N-acetylglucosamine O-acyltransferase [K00677; EC 2.3.1.129]
